A KEGG organism pathway
Organism: Tympanuchus pallidicinctus (lesser prairie-chicken) (Eukaryotes > Animals > Birds > Galliformes)
Derived from the reference map by orthology, which does not show that the pathway is active here.

Reactions:
Phosphatidylcholine <=> Arachidonate. Phosphatidylcholine + H2O <=> 1-Acyl-sn-glycero-3-phosphocholine + Arachidonate (R01317, EC 3.1.1.4). Catalysed by secretory phospholipase A2: PLA2G12B (128077897), PLA2G10 (128078860), PROCA1 (128083735), PLA2G1B (128084083), PLA2G3 (128084167), 128084998, 128085000, 128091794; phospholipase B1, membrane-associated: PLB1 (128090154); cytosolic phospholipase A2: PLA2G4A (128072158), 128085740, 128086480, 128086481, 128086482, PLA2G4B (128087044), PLA2G4F (128087419), 128087420, 128087421, 128087422; calcium-independent phospholipase A2: PLA2G6 (128073413).
Arachidonate => Prostaglandin G2. Arachidonate + 2 Oxygen <=> Prostaglandin G2 (R01590, EC 1.14.99.1). Catalysed by prostaglandin-endoperoxide synthase 1: PTGS1 (128073139); prostaglandin-endoperoxide synthase 2: PTGS2 (128072166).
Prostaglandin G2 => Prostaglandin H2. Prostaglandin H2 + Acceptor + H2O <=> Prostaglandin G2 + Reduced acceptor (R00073, EC 1.14.99.1). Catalysed by prostaglandin-endoperoxide synthase 1: PTGS1; prostaglandin-endoperoxide synthase 2: PTGS2.
Prostaglandin F2alpha => 15-Keto-prostaglandin F2alpha. Prostaglandin F2alpha + NAD+ <=> 15-Keto-prostaglandin F2alpha + NADH + H+ (R02683, EC 1.1.1.141). Catalysed by 15-hydroxyprostaglandin dehydrogenase (NAD): HPGD (128080276).
Prostaglandin H2 <=> Prostaglandin E2 (R02265, EC 5.3.99.3). Catalysed by microsomal prostaglandin-E synthase 2: PTGES2 (128073974); microsomal prostaglandin-E synthase 1: PTGES (128073925); cytosolic prostaglandin-E synthase: PTGES3 (128071952).
Prostaglandin E2 => (5Z,13E)-11alpha-Hydroxy-9,15-dioxoprost-5,13-dienoate. Prostaglandin E2 + NAD+ <=> (5Z,13E)-11alpha-Hydroxy-9,15-dioxoprost-5,13-dienoate + NADH + H+ (R02580, EC 1.1.1.141). Catalysed by 15-hydroxyprostaglandin dehydrogenase (NAD): HPGD.
(5Z,13E)-11alpha-Hydroxy-9,15-dioxoprost-5,13-dienoate => (5Z)-11alpha-Hydroxy-9,15-dioxoprostanoate. (5Z)-11alpha-Hydroxy-9,15-dioxoprostanoate + NAD+ <=> (5Z,13E)-11alpha-Hydroxy-9,15-dioxoprost-5,13-dienoate + NADH + H+ (R04556, EC 1.3.1.48). Catalysed by prostaglandin reductase 3: PTGR3 (128091102); prostaglandin reductase 1: PTGR1 (128089726); prostaglandin reductase 2: PTGR2 (128087308).
(5Z,13E)-11alpha-Hydroxy-9,15-dioxoprost-5,13-dienoate => (5Z)-11alpha-Hydroxy-9,15-dioxoprostanoate. (5Z)-11alpha-Hydroxy-9,15-dioxoprostanoate + NADP+ <=> (5Z,13E)-11alpha-Hydroxy-9,15-dioxoprost-5,13-dienoate + NADPH + H+ (R04557, EC 1.3.1.48). Catalysed by prostaglandin reductase 3: PTGR3; prostaglandin reductase 1: PTGR1; prostaglandin reductase 2: PTGR2.
Prostaglandin E2 => Prostaglandin F2alpha. Prostaglandin F2alpha + NADP+ <=> Prostaglandin E2 + NADPH + H+ (R02581, EC 1.1.1.184, 1.1.1.189). Catalysed by carbonyl reductase 1: CBR1 (128076389).
Prostaglandin H2 <=> Prostaglandin D2 (R02266, EC 5.3.99.2). Catalysed by prostaglandin-H2 D-isomerase: 128079796; prostaglandin-H2 D-isomerase / glutathione transferase: HPGDS (128079997), synthase.
Prostaglandin H2 <=> Thromboxane A2 (R02268, EC 5.3.99.5). Catalysed by thromboxane-A synthase: TBXAS1 (128073093).
15(S)-HPETE => (15S)-15-Hydroxy-5,8,11-cis-13-trans-eicosatetraenoate. 2 Glutathione + 15(S)-HPETE <=> Glutathione disulfide + (15S)-15-Hydroxy-5,8,11-cis-13-trans-eicosatetraenoate + H2O (R07035, EC 1.11.1.12). Catalysed by phospholipid-hydroperoxide glutathione peroxidase: GPX4 (128072038).
15(S)-HPETE <=> 15H-11,12-EETA (R07042, EC 1.14.14.1). Catalysed by cytochrome P450 family 2 subfamily C: 128077571; cytochrome P450 family 2 subfamily J: 128072441, 128072442, 128072444, 128072445, 128072446, 128072447.
15H-11,12-EETA => 11,12,15-THETA. 15H-11,12-EETA + H2O <=> 11,12,15-THETA (R07044, EC 1.14.14.1). Catalysed by cytochrome P450 family 2 subfamily J: 128072441, 128072442, 128072444, 128072445, 128072446, 128072447.
15(S)-HPETE <=> 11H-14,15-EETA (R07043, EC 1.14.14.1). Catalysed by cytochrome P450 family 2 subfamily C: 128077571; cytochrome P450 family 2 subfamily J: 128072441, 128072442, 128072444, 128072445, 128072446, 128072447.
11H-14,15-EETA => 11,14,15-THETA. 11H-14,15-EETA + H2O <=> 11,14,15-THETA (R07045, EC 1.14.14.1). Catalysed by cytochrome P450 family 2 subfamily J: 128072441, 128072442, 128072444, 128072445, 128072446, 128072447.
Arachidonate => 5(S)-HPETE. Arachidonate + Oxygen <=> 5(S)-HPETE (R01595, EC 1.13.11.34). Catalysed by arachidonate 5-lipoxygenase: ALOX5 (128078157).
5(S)-HPETE => Leukotriene A4. 5(S)-HPETE <=> Leukotriene A4 + H2O (R03058, EC 1.13.11.34). Catalysed by arachidonate 5-lipoxygenase: ALOX5.
Leukotriene A4 => Leukotriene B4. Leukotriene A4 + H2O <=> Leukotriene B4 (R03057, EC 3.3.2.6). Catalysed by leukotriene-A4 hydrolase: LTA4H (128073057).
Leukotriene B4 => 12-Keto-leukotriene B4. Leukotriene B4 + NAD+ <=> 12-Keto-leukotriene B4 + H+ + NADH (R03863, EC 1.3.1.48). Catalysed by prostaglandin reductase 3: PTGR3; prostaglandin reductase 1: PTGR1; prostaglandin reductase 2: PTGR2.
Leukotriene B4 => 12-Keto-leukotriene B4. Leukotriene B4 + NADP+ <=> 12-Keto-leukotriene B4 + H+ + NADPH (R03864, EC 1.3.1.48). Catalysed by prostaglandin reductase 3: PTGR3; prostaglandin reductase 1: PTGR1; prostaglandin reductase 2: PTGR2.
Leukotriene A4 => Leukotriene C4. Leukotriene A4 + Glutathione <=> Leukotriene C4 (R03059, EC 4.4.1.20). Catalysed by leukotriene-C4 synthase: 128081524, LTC4S (128081680).
Leukotriene C4 => Leukotriene D4. Leukotriene C4 + H2O <=> Leukotriene D4 + L-Glutamate (R09875, EC 3.4.19.14). Catalysed by gamma-glutamyltranspeptidase / glutathione hydrolase / leukotriene-C4 hydrolase: GGT1 (128083862), GGT5 (128083864).
5(S)-HPETE => 5(S)-HETE. 2 Glutathione + 5(S)-HPETE <=> Glutathione disulfide + 5(S)-HETE + H2O (R07034, EC 1.11.1.12). Catalysed by phospholipid-hydroperoxide glutathione peroxidase: GPX4.
12(S)-HPETE => 12(S)-HETE. 2 Glutathione + 12(S)-HPETE <=> Glutathione disulfide + 12(S)-HETE + H2O (R13043, EC 1.11.1.12). Catalysed by phospholipid-hydroperoxide glutathione peroxidase: GPX4.
Arachidonate => 20-HETE. Arachidonate + [Reduced NADPH---hemoprotein reductase] + Oxygen <=> 20-HETE + [Oxidized NADPH---hemoprotein reductase] + H2O (R07041, EC 1.14.14.80). Catalysed by long-chain fatty acid omega-monooxygenase: 128079991.
Arachidonate => 19(S)-HETE. Arachidonate + [Reduced NADPH---hemoprotein reductase] + Oxygen <=> 19(S)-HETE + [Oxidized NADPH---hemoprotein reductase] + H2O (R07046, EC 1.14.14.1, 1.14.14.80). Catalysed by cytochrome P450 family 2 subfamily J: 128072441, 128072442, 128072444, 128072445, 128072446, 128072447; long-chain fatty acid omega-monooxygenase: 128079991.
Arachidonate => 14,15-EET. Arachidonate + Oxygen + NADPH + H+ <=> 14,15-EET + NADP+ + H2O (R07048, EC 1.14.14.1). Catalysed by cytochrome P450 family 2 subfamily C: 128077571; cytochrome P450 family 2 subfamily J: 128072441, 128072442, 128072444, 128072445, 128072446, 128072447.
Arachidonate => 11,12-EET. Arachidonate + Oxygen + NADPH + H+ <=> 11,12-EET + NADP+ + H2O (R07050, EC 1.14.14.1). Catalysed by cytochrome P450 family 2 subfamily C: 128077571; cytochrome P450 family 2 subfamily J: 128072441, 128072442, 128072444, 128072445, 128072446, 128072447.
Arachidonate => 8,9-EET. Arachidonate + Oxygen + NADPH + H+ <=> 8,9-EET + NADP+ + H2O (R07051, EC 1.14.14.1). Catalysed by cytochrome P450 family 2 subfamily C: 128077571; cytochrome P450 family 2 subfamily J: 128072441, 128072442, 128072444, 128072445, 128072446, 128072447.
Arachidonate => 5,6-EET. Arachidonate + Oxygen + NADPH + H+ <=> 5,6-EET + NADP+ + H2O (R07052, EC 1.14.14.1). Catalysed by cytochrome P450 family 2 subfamily C: 128077571; cytochrome P450 family 2 subfamily J: 128072441, 128072442, 128072444, 128072445, 128072446, 128072447.
Arachidonate => 16(R)-HETE. Arachidonate + Oxygen + NADPH + H+ <=> 16(R)-HETE + NADP+ + H2O (R07054, EC 1.14.14.1). Catalysed by cytochrome P450 family 2 subfamily C: 128077571.

Name of this pathway: Arachidonic acid metabolism - Tympanuchus pallidicinctus (lesser prairie-chicken)
KEGG pathway tpai00590
Class: Metabolism > Lipid metabolism
